# Spliceosome - Chroicocephalus ridibundus (black-headed gull)
KEGG pathway crid03040
Organism: Chroicocephalus ridibundus (black-headed gull) (Eukaryotes > Animals > Birds > other Neoaves)
Derived from the reference map by orthology, which does not show that the pathway is active here.
Only part of this genome's gene assignments is listed here.
Class: Genetic Information Processing > Transcription

Genes
  HSPA8 (134524857): heat shock 70kDa protein 1/6/8 [K03283]
  SNW1 (134514073): SNW domain-containing protein 1 [K06063]
  PPIE (134525164): peptidyl-prolyl isomerase E (cyclophilin E) [K09564; EC 5.2.1.8]
  PPIH (134524142): peptidyl-prolyl isomerase H (cyclophilin H) [K09567; EC 5.2.1.8]
  PRPF19 (134514456): (RefSeq) pre-mRNA-processing factor 19 [K10599; EC 2.3.2.27]
  SNRPB (134522321): small nuclear ribonucleoprotein B and B' [K11086]
  SNRPD1 (134511438): small nuclear ribonucleoprotein D1 [K11087]
  SNRPD3 (134522693): small nuclear ribonucleoprotein D3 [K11088]
  SNRPA1 (134520743): U2 small nuclear ribonucleoprotein A' [K11092]
  134509486: U1 small nuclear ribonucleoprotein 70kDa [K11093]
  SNRPB2 (134512484): U2 small nuclear ribonucleoprotein B'' [K11094]
  SNRPC (134525647): U1 small nuclear ribonucleoprotein C [K11095]
  SNRPD2 (134507720): small nuclear ribonucleoprotein D2 [K11096]
  SNRPE (134525443): small nuclear ribonucleoprotein E [K11097]
  SNRPF (134510012): small nuclear ribonucleoprotein F [K11098]
  LSM3 (134521459): U6 snRNA-associated Sm-like protein LSm3 [K12622]
  LSM4 (134526165): U6 snRNA-associated Sm-like protein LSm4 [K12623]
  LSM5 (134511498): U6 snRNA-associated Sm-like protein LSm5 [K12624]
  LSM6 (134516607): U6 snRNA-associated Sm-like protein LSm6 [K12625]
  LSM7 (134526472): U6 snRNA-associated Sm-like protein LSm7 [K12626]
  LSM8 (134510219): U6 snRNA-associated Sm-like protein LSm8 [K12627]
  PRPF4 (134523603): U4/U6 small nuclear ribonucleoprotein PRP4 [K12662]
  PPIL1 (134509550): peptidyl-prolyl cis-trans isomerase-like 1 [K12733; EC 5.2.1.8]
  HNRNPA3 (134518241): heterogeneous nuclear ribonucleoprotein A1/A3 [K12741]
  HNRNPA1 (134526924): heterogeneous nuclear ribonucleoprotein A1/A3 [K12741]
  DDX46 (134521910): ATP-dependent RNA helicase DDX46/PRP5 [K12811; EC 5.6.2.7]
  DHX16 (134507890): pre-mRNA-splicing factor ATP-dependent RNA helicase DHX16 [K12813; EC 5.6.2.6]
  DHX38 (134515693): pre-mRNA-splicing factor ATP-dependent RNA helicase DHX38/PRP16 [K12815; EC 5.6.2.6]
  CDC40 (134513312): pre-mRNA-processing factor 17 [K12816]
  PRPF18 (134510366): pre-mRNA-splicing factor 18 [K12817]
  DHX8 (134524389): ATP-dependent RNA helicase DHX8/PRP22 [K12818; EC 5.6.2.6]
  SLU7 (134521965): pre-mRNA-processing factor SLU7 [K12819]
  DHX15 (134515830): pre-mRNA-splicing factor ATP-dependent RNA helicase DHX15/PRP43 [K12820; EC 5.6.2.6]
  PRPF40A (134518364): pre-mRNA-processing factor 40 [K12821]
  RBM25 (134514135): RNA-binding protein 25 [K12822]
  DDX5 (134523158): ATP-dependent RNA helicase DDX5/DBP2 [K12823; EC 5.6.2.7]
  TCERG1 (134521791): transcription elongation regulator 1 [K12824]
  SF3A1 (134522910): splicing factor 3A subunit 1 [K12825]
  SF3A2 (134526372): splicing factor 3A subunit 2 [K12826]
  SF3A3 (134525292): splicing factor 3A subunit 3 [K12827]
  SF3B1 (134518335): splicing factor 3B subunit 1 [K12828]
  SF3B3 (134515316): splicing factor 3B subunit 3 [K12830]
  SF3B4 (134525926): splicing factor 3B subunit 4 [K12831]
  SF3B5 (134513105): splicing factor 3B subunit 5 [K12832]
  SF3B6 (134513606): pre-mRNA branch site protein p14 [K12833]
  PHF5A (134509882): PHD finger-like domain-containing protein 5A [K12834]
  DDX42 (134524367): ATP-dependent RNA helicase DDX42 [K12835; EC 5.6.2.7]
  U2AF1 (134519941): splicing factor U2AF 35 kDa subunit [K12836]
  PUF60 (134512336): poly(U)-binding-splicing factor PUF60 [K12838]
  SMNDC1 (134516887): survival of motor neuron-related-splicing factor 30 [K12839]
  RBM17 (134510408): splicing factor 45 [K12840]
  CHERP (134526226): calcium homeostasis endoplasmic reticulum protein [K12841]
  U2SURP (134516794): U2-associated protein SR140 [K12842]
  PRPF3 (134525911): U4/U6 small nuclear ribonucleoprotein PRP3 [K12843]
  SNU13 (134509889): U4/U6 small nuclear ribonucleoprotein SNU13 [K12845]
  SNRNP27 (134526704): U4/U6.U5 tri-snRNP-associated protein 3 [K12846]
  USP39 (134526647): U4/U6.U5 tri-snRNP-associated protein 2 [K12847]
  ZMAT2 (134521958): U4/U6.U5 tri-snRNP component SNU23 [K12848]
  PRPF38A (134519865): pre-mRNA-splicing factor 38A [K12849]
  PRPF38B (134519613): pre-mRNA-splicing factor 38B [K12850]
  EFTUD2 (134524410): 116 kDa U5 small nuclear ribonucleoprotein component [K12852]
  SNRNP200 (134526714): pre-mRNA-splicing helicase BRR2 [K12854; EC 5.6.2.6]
  PRPF6 (134522347): pre-mRNA-processing factor 6 [K12855]
  PRPF8 (134519035): pre-mRNA-processing factor 8 [K12856]
  SNRNP40 (134525276): Prp8 binding protein [K12857]
  DDX23 (134526827): ATP-dependent RNA helicase DDX23/PRP28 [K12858; EC 5.6.2.7]
  TXNL4A (134511569): U5 snRNP protein, DIM1 family [K12859]
  CDC5L (134513632): pre-mRNA-splicing factor CDC5/CEF1 [K12860]
  BCAS2 (134525477): pre-mRNA-splicing factor SPF27 [K12861]
  PLRG1 (134516240): pleiotropic regulator 1 [K12862]
  CWC15 (134513208): protein CWC15 [K12863]
  CTNNBL1 (134522250): beta-catenin-like protein 1 [K12864]
  WBP11 (134509968): WW domain-binding protein 11 [K12866]
  134509143: pre-mRNA-splicing factor SYF1 [K12867]
  SYF2 (134525376): pre-mRNA-splicing factor SYF2 [K12868]
  CRNKL1 (134512537): crooked neck [K12869]
  ISY1 (134521499): pre-mRNA-splicing factor ISY1 [K12870]
  CCDC12 (134510977): coiled-coil domain-containing protein 12 [K12871]
  RBM22 (134522048): pre-mRNA-splicing factor RBM22/SLT11 [K12872]
  BUD31 (134520111): bud site selection protein 31 [K12873]
  AQR (134514266): intron-binding protein aquarius [K12874]
  RBM8A (134526019): RNA-binding protein 8A [K12876]
  MAGOH (134520177): protein mago nashi [K12877]
  THOC1 (134511913): THO complex subunit 1 [K12878]
  THOC2 (134520270): THO complex subunit 2 [K12879]
  THOC3 (134522131): THO complex subunit 3 [K12880]
  ALYREF (134523219): THO complex subunit 4 [K12881]
  NCBP1 (134508356): nuclear cap-binding protein subunit 1 [K12882]
  NCBP2 (134517757): nuclear cap-binding protein subunit 2 [K12883]
  134521110: nuclear cap-binding protein subunit 2 [K12883]
  134509377: heterogeneous nuclear ribonucleoprotein C1/C2 [K12884]
  RBMX (134520629): heterogeneous nuclear ribonucleoprotein G [K12885]
  HNRNPK (134508152): heterogeneous nuclear ribonucleoprotein K [K12886]
  HNRNPM (134526149): heterogeneous nuclear ribonucleoprotein M [K12887]
  HNRNPU (134512975): heterogeneous nuclear ribonucleoprotein U [K12888]
  SRSF1 (134518431): serine/arginine-rich splicing factor 1 [K12890]
  SRSF2 (134523317): serine/arginine-rich splicing factor 2/8 [K12891]
  SRSF3 (134525665): serine/arginine-rich splicing factor 3 [K12892]
  134514246: serine/arginine-rich splicing factor 4/5/6 [K12893]
  SRSF5 (134514382): serine/arginine-rich splicing factor 4/5/6 [K12893]
  SRSF6 (134522348): serine/arginine-rich splicing factor 4/5/6 [K12893]
  SRSF4 (134525188): serine/arginine-rich splicing factor 4/5/6 [K12893]
  134512683: serine/arginine-rich splicing factor 7 [K12896]
  SRSF7 (134512686): serine/arginine-rich splicing factor 7 [K12896]
  TRA2A (134511296): transformer-2 protein [K12897]
  TRA2B (134517104): transformer-2 protein [K12897]
  EIF4A3 (134512690): ATP-dependent RNA helicase [K13025; EC 5.6.2.7]
  BUD13 (134524974): pre-mRNA-splicing factor CWC26 [K13106]
  RBMX2 (134520844): RNA-binding motif protein, X-linked 2 [K13107]
  SNIP1 (134525126): smad nuclear-interacting protein 1 [K13108]
  THOC5 (134522952): THO complex subunit 5 [K13174]
  THOC7 (134521360): THO complex subunit 7 [K13176]
  134508119: U2 spliceosomal RNA [K14277]
  134516772: U5 spliceosomal RNA [K14279]
  134520248: U5 spliceosomal RNA [K14279]
  CASC3 (134524451): protein CASC3 [K14323]
  CWC25 (134524544): pre-mRNA-splicing factor CWC25 [K28450]
  YJU2 (134526451): splicing factor YJU2 [K28527]
